3-deoxy-D-manno-octulosonate biosynthesis in Methyloceanibacter marginalis

Class: Carbohydrate biosynthesis. Proteins placed by automatic annotation (unreviewed entries).

Sub-pathway: 3-deoxy-D-manno-octulosonate from D-ribulose 5-phosphate
Step 2 of 3: 3-deoxy-8-phosphooctulonate synthase (EC 2.5.1.55). Genes: kdsA (AUC71_03520, A0A1E3W359)
  D-arabinose 5-phosphate + phosphoenolpyruvate + H2O = 3-deoxy-alpha-D-manno-2-octulosonate-8-phosphate + phosphate [RHEA:14053]
